One subsystem of AGORA2 Clostridium cellobioparum DSM 1351, a genome-scale metabolic model of Clostridium cellobioparum DSM 1351, version 2.01: 8 reactions and 20 genes.

1. acetyl-CoA C-acyltransferase (butanoyl-CoA) (r), EC 2.3.1.16
   Acetyl-CoA + Butanoyl-CoA ⇌ 3-Oxohexanoyl-CoA + CoA  (cytosol)
   Genes: g.240320.CDS.602 or g.240320.CDS.602

2. acetyl-CoA C-acyltransferase (hexanoyl-CoA) (r), EC 2.3.1.16
   Acetyl-CoA + Hexanoyl-CoA (n-C6:0CoA) ⇌ 3-Oxooctanoyl-CoA + CoA  (cytosol)
   Genes: g.240320.CDS.602

3. acetyl-CoA C-acyltransferase (octanoyl-CoA) (r), EC 2.3.1.16
   Acetyl-CoA + Octanoyl-CoA (n-C8:0CoA) ⇌ 3-Oxodecanoyl-CoA + CoA  (cytosol)
   Genes: g.240320.CDS.602

4. acetyl-CoA C-acyltransferase (decanoyl-CoA) (r), EC 2.3.1.16
   Acetyl-CoA + Decanoyl-CoA (n-C10:0CoA) ⇌ 3-Oxododecanoyl-CoA + CoA  (cytosol)
   Genes: g.240320.CDS.602

5. acetyl-CoA C-acyltransferase (dodecanoyl-CoA) (r), EC 2.3.1.16
   Acetyl-CoA + Dodecanoyl-CoA (n-C12:0CoA) ⇌ 3-Oxotetradecanoyl-CoA + CoA  (cytosol)
   Genes: g.240320.CDS.602

6. acetyl-CoA C-acyltransferase (tetradecanoyl-CoA) (r), EC 2.3.1.16
   Acetyl-CoA + Tetradecanoyl-CoA (n-C14:0CoA) ⇌ 3-oxopalmitoyl-CoA(4-) + CoA  (cytosol)
   Genes: g.240320.CDS.602

7. Acetyl Coenzyme A Acp Transacylase, EC 2.3.1.38
   acyl carrier protein + Acetyl-CoA ⇌ Acetyl-ACP + CoA  (cytosol)
   Genes: (g.240320.CDS.1677 or g.240320.CDS.1221) and (g.240320.CDS.1869 or g.240320.CDS.428 or g.240320.CDS.1591 or g.240320.CDS.862)

8. Malonyl Coenzyme A-Acp Transacylase, EC 2.3.1.85
   acyl carrier protein + Malonyl-CoA ⇌ CoA + Malonyl-[acyl-carrier protein]  (cytosol)
   Genes: g.240320.CDS.5082 or g.240320.CDS.991 or g.240320.CDS.1970 or g.240320.CDS.4073 or g.240320.CDS.2295 or g.240320.CDS.775 or g.240320.CDS.5088 or g.240320.CDS.2803 or g.240320.CDS.2299 or g.240320.CDS.1487 or g.240320.CDS.500 or g.240320.CDS.2680 or g.240320.CDS.4660

Subsystem: Fatty acid oxidation